# Protein translocation > nucleus > nucleocytoplasmic transport > cargo receptor activities > import karyopherin (IMB2)

Organism: Brassica oleracea
Source: MapMan bin assignment (PLAZA 5.0)

Genes assigned to this bin (2):
- BolC7t41074H
- BolC9t54210H

Identifier: 23.5.1.2.3
Parent bin: Protein translocation > nucleus > nucleocytoplasmic transport > cargo receptor activities
